Glycogen biosynthesis in Pipra filicauda

Class: Glycan biosynthesis. Proteins placed by automatic annotation (unreviewed entries).

Member: glycogen(starch) synthase (EC 2.4.1.11). Genes: GYS2 (A0A6J2FWP7)
  [(1->4)-alpha-D-glucosyl](n) + UDP-alpha-D-glucose = [(1->4)-alpha-D-glucosyl](n+1) + UDP + H(+) [RHEA:18549]
Member: UTP--glucose-1-phosphate uridylyltransferase (EC 2.7.7.9). Genes: UGP2 (A0A6J2FYV4)
  alpha-D-glucose 1-phosphate + UTP + H(+) = UDP-alpha-D-glucose + diphosphate [RHEA:19889]
